Organism: Trifolium pratense
Source: MapMan bin assignment (PLAZA 5.0)

Heavy metal cation-transporting (12):
TPR.G10457 TPR.G16454 TPR.G21514 TPR.G23881 TPR.G29501 TPR.G31241 TPR.G31847 TPR.G32645 TPR.G3522 TPR.G5429 TPR.G6621 TPR.G6707

MapMan bin: Solute transport > primary active transport > P-type ATPase superfamily > P1 family
Identifier: 24.1.2.1
Parent bin: Solute transport > primary active transport > P-type ATPase superfamily
Child terms with annotated genes: Solute transport > primary active transport > P-type ATPase superfamily > P1 family > P1B-type heavy metal cation-transporting ATPase (HMA) (12)
